Phospholipid metabolism in Steroidobacter denitrificans

Class: Lipid metabolism. Proteins placed by automatic annotation (unreviewed entries).

Member: acyl phosphate:glycerol-3-phosphate acyltransferase (EC 2.3.1.275). Genes: plsY (ACG33_03335, A0A127F6V5)
  an acyl phosphate + sn-glycerol 3-phosphate = a 1-acyl-sn-glycero-3-phosphate + phosphate [RHEA:34075]
Member: phosphate acyltransferase (EC 2.3.1.274). Genes: plsX (ACG33_09225, A0A127FA29)
  a fatty acyl-[ACP] + phosphate = an acyl phosphate + holo-[ACP] [RHEA:42292]
